# Osmr
Organism: Rattus norvegicus (translated from human by orthology)
Evidence: text mining, prediction, high-throughput screens or automatic expansion of pathway diagrams; not curated as such by hand
Identifier: F1LP92

Text-mined or predicted regulation:
1. Transcription factors without a cited paper, each regulates transcription of Osmr: A0A8I5ZMQ8, Egr1, Esr1, Fos, Foxa1, Gata2, Gata3, Hnf4a, Tfap2c [PAZAR, DoRothEA confidence D]; Pou2f1, Zzz3 [ReMap, DoRothEA confidence D]